Organism: Chenopodium quinoa
Source: MapMan bin assignment (PLAZA 5.0)

Genes assigned to this bin (6):
- AUR62010027
- LOC110686195 (splicing factor U2af large subunit A-like)
- AUR62003179
- LOC110693597 (splicing factor U2af large subunit A-like)
- AUR62013017
- LOC110706886 (splicing factor U2af large subunit B-like)

MapMan bin: RNA processing > pre-mRNA splicing > U2-type-intron-specific major spliceosome > U2 small nuclear ribonucleoprotein particle (snRNP) > U2AF pre-RNA splicing auxiliary factor heterodimer > large subunit U2AF2/U2AF65
Identifier: 16.2.1.2.11.2
Parent bin: RNA processing > pre-mRNA splicing > U2-type-intron-specific major spliceosome > U2 small nuclear ribonucleoprotein particle (snRNP) > U2AF pre-RNA splicing auxiliary factor heterodimer
